EMBL GEMs Roseivivax halodurans JCM 10272: TCA cycle
Organism: Roseivivax halodurans JCM 10272
3 reactions and 5 genes.
The model file names no subsystems; reactions are grouped by the subsystem or pathway that their identifiers have in BiGG, VMH, KEGG or MetaCyc, so a group may be only a fragment of its pathway.

- ATP + Bicarbonate + Pyruvate => ADP + H+ + Oxaloacetate + Phosphate in the cytosol. Pyruvate carboxylase (EC 6.4.1.1), encoded by WP_037258616.1 or WP_037258648.1.
- NAD+ + Dihydrolipoamide => H+ + NADH + Lipoamide in the cytosol. Pyruvate dehydrogenase (dihydrolipoamide dehydrogenase) reversible (EC 1.8.1.4), encoded by WP_037260556.1 or WP_037261055.1.
- 2-Oxoglutarate + H+ + Lipoamide <=> CO2 + S Succinyldihydrolipoamide in the cytosol. Oxoglutarate dehydrogenase (lipoamide) (EC 1.2.4.2), encoded by WP_037260877.1.

Genes: WP_037260877.1, WP_037258616.1, WP_037258648.1, WP_037260556.1, WP_037261055.1